Citric Acid Cycle in Lactobacillus shenzhenensis LY 73
Subsystem of EMBL GEMs Lactobacillus shenzhenensis LY 73, a genome-scale metabolic model of Lactobacillus shenzhenensis LY 73. It holds 5 reactions and 4 genes.
The model file names no subsystems; reactions are grouped by the subsystem or pathway that their identifiers have in BiGG, VMH, KEGG or MetaCyc, so a group may be only a fragment of its pathway.

1. Citrate lyase (CITL), EC 4.1.3.6
   Citrate -> Acetate + Oxaloacetate  (cytosol)
   Genes: WP_022529479.1 and WP_022529480.1 and WP_022529481.1

2. Malate dehydrogenase (MDH), EC 1.1.1.37
   L-Malate + NAD+ <-> H+ + NADH + Oxaloacetate  (cytosol)
   Genes: WP_022528396.1

3. FRD, EC 1.3.5.1
   FADH2 + Fumarate -> FAD + Succinate  (cytosol)

4. Succinyl-CoA synthetase (ADP-forming) (SUCOAS), EC 6.2.1.5
   ATP + CoA + Succinate <-> ADP + Phosphate + Succinyl-CoA  (cytosol)

5. 2 oxoglutarate decarboxylase (OXGDC), EC 4.1.1.71
   2-Oxoglutarate + H+ -> CO2 + Succinic semialdehyde  (cytosol)